A KEGG organism pathway
Organism: Xylophilus sp. GOD-11R (Prokaryotes > Bacteria > Betaproteobacteria > Xylophilus)
Projected from a reference pathway through KEGG orthologs, so not all of it need apply to this organism.

## Reaction sequence 1
Step 1: D-Glucose 1-phosphate => dTDP-glucose. dTTP + D-Glucose 1-phosphate <=> Diphosphate + dTDP-glucose (R02328, EC 2.7.7.24). Catalysed by glucose-1-phosphate thymidylyltransferase: rfbA (R9X41_05435).
Step 2: dTDP-glucose => dTDP-4-oxo-6-deoxy-D-glucose. dTDP-glucose <=> dTDP-4-oxo-6-deoxy-D-glucose + H2O (R06513, EC 4.2.1.46). Catalysed by dTDP-glucose 4,6-dehydratase: R9X41_05380, rfbB (R9X41_05425).
Step 3: dTDP-4-oxo-6-deoxy-D-glucose <=> dTDP-4-dehydro-beta-L-rhamnose (R06514, EC 5.1.3.13). Catalysed by dTDP-4-dehydrorhamnose 3,5-epimerase: rfbC (R9X41_05440).
Step 4: dTDP-4-dehydro-beta-L-rhamnose => dTDP-L-rhamnose. dTDP-L-rhamnose + NADP+ <=> dTDP-4-dehydro-beta-L-rhamnose + NADPH + H+ (R02777, EC 1.1.1.133). Catalysed by dTDP-4-dehydrorhamnose reductase: rfbD (R9X41_05430).

## Reaction sequence 2
Step 1: GDP-mannose => GDP-4-dehydro-6-deoxy-D-mannose. GDP-mannose <=> GDP-4-dehydro-6-deoxy-D-mannose + H2O (R00888, EC 4.2.1.47). Catalysed by GDPmannose 4,6-dehydratase: gmd (R9X41_15185).
Step 2: GDP-4-dehydro-6-deoxy-D-mannose => GDP-L-fucose. GDP-L-fucose + NADP+ <=> GDP-4-dehydro-6-deoxy-D-mannose + NADPH + H+ (R05692, EC 1.1.1.271). Catalysed by GDP-L-fucose synthase: R9X41_15180.

## Reaction sequence 3 (genes listed for only part of it)
Step 1: D-Glucose 1-phosphate <=> CDP-glucose. CTP + D-Glucose 1-phosphate <=> Diphosphate + CDP-glucose (R00956, EC 2.7.7.33). Catalysed by glucose-1-phosphate cytidylyltransferase: rfbF (R9X41_05365).
Step 2: CDP-glucose => CDP-4-dehydro-6-deoxy-D-glucose. CDP-glucose <=> CDP-4-dehydro-6-deoxy-D-glucose + H2O (R02426, EC 4.2.1.45). Catalysed by CDP-glucose 4,6-dehydratase: rfbG (R9X41_05370).
Step 3: CDP-4-dehydro-6-deoxy-D-glucose => CDP-4-dehydro-3,6-dideoxy-D-glucose. CDP-4-dehydro-3,6-dideoxy-D-glucose + NAD+ + H2O <=> CDP-4-dehydro-6-deoxy-D-glucose + NADH + H+ (R03391, EC 1.17.1.1). Catalysed by CDP-4-dehydro-6-deoxyglucose reductase, E3: R9X41_05360, R9X41_13915, R9X41_20100; CDP-4-dehydro-6-deoxyglucose reductase, E1: rfbH (R9X41_05375). Alternatively: CDP-4-dehydro-3,6-dideoxy-D-glucose + NADP+ + H2O <=> CDP-4-dehydro-6-deoxy-D-glucose + NADPH + H+ (R03392, EC 1.17.1.1). Catalysed by CDP-4-dehydro-6-deoxyglucose reductase, E3: R9X41_05360, R9X41_13915, R9X41_20100; CDP-4-dehydro-6-deoxyglucose reductase, E1: rfbH.
Step 4: CDP-4-dehydro-3,6-dideoxy-D-glucose => CDP-3,6-dideoxy-D-glucose. Reaction R04265. No gene is listed for this step.
Step 5: CDP-3,6-dideoxy-D-glucose <=> CDP-3,6-dideoxy-D-mannose. Reaction R04266. No gene is listed for this step.

## Further reactions
  UDP-glucose => UDP-glucuronate. UDP-glucose + H2O + 2 NAD+ <=> UDP-glucuronate + 2 NADH + 2 H+ (R00286, EC 1.1.1.22). Catalysed by UDPglucose 6-dehydrogenase: R9X41_04495.
  D-Mannose 1-phosphate <=> GDP-mannose. GTP + D-Mannose 1-phosphate <=> Diphosphate + GDP-mannose (R00885, EC 2.7.7.13). Catalysed by mannose-1-phosphate guanylyltransferase / mannose-6-phosphate isomerase: R9X41_05320, R9X41_15220.
  D-Glucose 1-phosphate <=> UDP-glucose. UTP + D-Glucose 1-phosphate <=> Diphosphate + UDP-glucose (R00289, EC 2.7.7.9). Catalysed by UTP--glucose-1-phosphate uridylyltransferase: galU (R9X41_05265).
  N-Acetyl-alpha-D-glucosamine 1-phosphate => UDP-N-acetyl-alpha-D-glucosamine. UTP + N-Acetyl-alpha-D-glucosamine 1-phosphate <=> Diphosphate + UDP-N-acetyl-alpha-D-glucosamine (R00416, EC 2.7.7.23). Catalysed by bifunctional UDP-N-acetylglucosamine pyrophosphorylase / glucosamine-1-phosphate N-acetyltransferase: glmU (R9X41_19615).

## Other genes on the map
  galE (R9X41_05400): UDP-glucose 4-epimerase GalE [K01784; EC 5.1.3.2]
  R9X41_07540: phosphomannomutase/phosphoglucomutase [K01840; EC 5.4.2.8]

## Compounds on the reference map, across all species
UDP-glucose; UDP-N-acetyl-alpha-D-glucosamine; UDP-alpha-D-galactose; D-Fructose 6-phosphate; GDP-mannose; D-Glucose 1-phosphate; CMP-N-acetylneuraminate; UDP-glucuronate; UDP-N-acetyl-D-galactosamine; N-Acetylneuraminate; D-Mannose 6-phosphate; GDP-L-fucose; CDP-glucose; UDP-D-galacturonate; D-Mannose 1-phosphate; N-Acetyl-D-mannosamine; dTDP-4-dehydro-beta-L-rhamnose; dTDP-glucose; UDP-N-acetyl-D-mannosamine; CDP-4-dehydro-6-deoxy-D-glucose; GDP-4-dehydro-6-deoxy-D-mannose; CDP-abequose; UDP-L-iduronate; GDP-6-deoxy-D-talose; GDP-6-deoxy-D-mannose; dTDP-6-deoxy-beta-L-talose; dTDP-L-rhamnose; CDP-3,6-dideoxy-D-glucose; CDP-3,6-dideoxy-D-mannose; UDP-alpha-D-galactofuranose; dTDP-4-amino-4,6-dideoxy-D-glucose; CDP-4-dehydro-3,6-dideoxy-D-glucose; dTDP-4-amino-4,6-dideoxy-D-galactose; N-Acetyl-alpha-D-glucosamine 1-phosphate; UDP-N-acetyl-2-amino-2-deoxy-D-glucuronate; UDP-2-acetamido-4-dehydro-2,6-dideoxyglucose; UDP-2-acetamido-4-amino-2,4,6-trideoxy-alpha-D-glucose; dTDP-4-acetamido-4,6-dideoxy-D-glucose; UDP-N-acetyl-D-mannosaminouronate; dTDP-D-fucose; dTDP-4-oxo-6-deoxy-D-glucose; dTDP-3-oxo-6-deoxy-D-glucose; dTDP-3-amino-3,6-dideoxy-D-glucose; UDP-N-acetyl-D-galactosaminuronic acid; CDP-4-dehydro-3,6-dideoxy-D-glucose epimer; CDP-ascarylose; UDP-2,3-diacetamido-2,3-dideoxy-alpha-D-glucuronate; UDP-2,3-diacetamido-2,3-dideoxy-alpha-D-mannuronate; UDP-2-acetamido-2,6-dideoxy-beta-L-arabino-hexos-4-ulose; dTDP-3-amino-3,6-dideoxy-alpha-D-galactopyranose; dTDP-3-dehydro-6-deoxy-alpha-D-galactopyranose; UDP-4-amino-4,6-dideoxy-N-acetyl-beta-L-altrosamine; UDP-2,4-bis(acetamido)-2,4,6-trideoxy-beta-L-altropyranose; 2,4-Bis(acetamido)-2,4,6-trideoxy-beta-L-altropyranose; Pseudaminic acid; CMP-pseudaminic acid; dTDP-3-acetamido-3,6-dideoxy-alpha-D-galactopyranose; UDP-2-acetamido-3-amino-2,3-dideoxy-alpha-D-glucuronate; UDP-2-acetamido-2-deoxy-alpha-D-ribo-hex-3-uluronate; dTDP-4-acetamido-4,6-dideoxy-alpha-D-galactose; GDP-4-dehydro-3,6-dideoxy-alpha-D-mannose; GDP-beta-L-colitose; GDP-4-amino-4,6-dideoxy-alpha-D-mannose; GDP-4-acetamido-4,6-dideoxy-alpha-D-mannose; dTDP-alpha-D-fucofuranose; UDP-2-acetamido-2,6-dideoxy-beta-L-talose; UDP-2-acetamido-2,6-dideoxy-beta-L-lyxo-4-hexulose; UDP-N-acetyl-beta-L-fucosamine; UDP-2-acetamido-2-deoxy-alpha-D-galacturonamide; UDP-2,3-dideoxy-2-acetamido-3-acetamidino-alpha-D-mannuronic acid; UDP-2-acetamido-4-(D-alanylamino)-2,4,6-trideoxy-alpha-D-glucopyranose; UDP-2-acetamido-4-(D-alanylamino)-2,4,6-trideoxy-alpha-D-mannopyranose; 2-Acetamido-4-(D-alanylamino)-2,4,6-trideoxy-D-mannopyranose; 5-N-Acetyl-7-N-(D-alanyl)-legionaminic acid; CMP-5-N-acetyl-7-N-(D-alanyl)-legionaminic acid; UDP-2,4-diacetamido-2,4,6-trideoxy-beta-L-idose; UDP-2,4-diacetamido-2,4,6-trideoxy-beta-L-gulose; 2,4-Diacetamido-2,4,6-trideoxy-beta-L-gulose; 5,7-Diacetamido-3,5,7,9-tetradeoxy-L-glycero-D-galacto-non-2-ulosonic acid; CMP-5,7-diacetamido-3,5,7,9-tetradeoxy-L-glycero-D-galacto-non-2-ulosonic acid; dTDP-3-acetamido-3,6-dideoxy-alpha-D-glucose; UDP-2-acetamido-2,6-dideoxy-beta-L-mannose; UDP-2-acetamido-2,6-dideoxy-beta-L-glucose; UDP-2-acetamido-2,6-dideoxy-alpha-D-galactose; UDP-2-acetamido-2,6-dideoxy-alpha-D-glucose; UDP-2,6-dideoxy-2-acetamidino-beta-L-galactose; UDP-4-amino-4,6-dideoxy-N-acetyl-beta-L-idosamine; GDP-N-formyl-alpha-D-perosamine; UDP-2-acetamido-4-amino-2,4,6-trideoxy-D-galactose; UDP-2-acetamido-2-deoxy-L-altruronic acid

This pathway is O-Antigen nucleotide sugar biosynthesis - Xylophilus sp. GOD-11R.
KEGG pathway xyg00541
Class: Metabolism > Glycan biosynthesis and metabolism

The O-antigen is a repetitive glycan polymer with a repeat unit of two to six sugar residues, and comprises the outermost and immunogenic domain of the lipopolysaccharide (map00540). Most of the sugar residues are derived from nucleotide sugars and the genes for their biosynthesis seem to be well conserved among Gram-negative bacterial species. They include UDP-sugars synthesized from Glc-1P via UDP-Glc or from GlcNAc-1P via UDP-GlcNAc, GDP-sugars synthesized from Fru-6P via GDP-Man, and dTDP-sugars and CDP-sugars synthesized from Glc-1P via dTDP-Glc and CDP-Glc, respectively. CMP-sugars are also synthesized from UDP-GlcNAc. The O-antigen nucleotide sugar biosynthesis genes often form gene clusters with glycosyltransferase genes and other processing genes such as for translocation and polymerization.

## Modules complete in this genome
  CMP-KDO biosynthesis, ribulose-5P => CMP-KDO (M00063)
  dTDP-L-Rha biosynthesis, Glc-1P => dTDP-L-Rha (M00793)
  GDP-L-Fuc biosynthesis, GDP-Man => GDP-L-Fuc (M01016)

## Related pathways
  Amino sugar and nucleotide sugar metabolism
